Organism: Lachancea meyersii CBS 8951. Proteins placed by automatic annotation (unreviewed entries).

Member: tRNA 4-demethylwyosine synthase (AdoMet-dependent) (EC 4.1.3.44). Genes: LAME_0B04346G (A0A1G4IUT0)
  N(1)-methylguanosine(37) in tRNA(Phe) + pyruvate + S-adenosyl-L-methionine = 4-demethylwyosine(37) in tRNA(Phe) + 5'-deoxyadenosine + L-methionine + CO2 + H2O [RHEA:36347]
Member: tRNA(Phe) (4-demethylwyosine(37)-C(7)) aminocarboxypropyltransferase (EC 2.5.1.114). Genes: LAME_0G12332G (A0A1G4K9P6)
  4-demethylwyosine(37) in tRNA(Phe) + S-adenosyl-L-methionine = 4-demethyl-7-[(3S)-3-amino-3-carboxypropyl]wyosine(37) in tRNA(Phe) + S-methyl-5'-thioadenosine + H(+) [RHEA:36355]
Member: tRNA(Phe) [7-(3-amino-3-carboxypropyl)wyosine(37)-O]-methyltransferase (EC 2.1.1.290); tRNA(Phe) {7-[3-amino-3-(methoxycarbonyl)propyl]wyosine(37)-N}-methoxycarbonyltransferase (EC 2.3.1.231). Genes: LAME_0C09076G (A0A1G4J3S8)
  7-[(3S)-3-amino-3-carboxypropyl]wyosine(37) in tRNA(Phe) + S-adenosyl-L-methionine = 7-[(3S)-(3-amino-3-methoxycarbonyl)propyl]wyosine(37) in tRNA(Phe) + S-adenosyl-L-homocysteine [RHEA:36903]
  7-[(3S)-(3-amino-3-methoxycarbonyl)propyl]wyosine(37) in tRNA(Phe) + S-adenosyl-L-methionine + CO2 = wybutosine(37) in tRNA(Phe) + S-adenosyl-L-homocysteine + 2 H(+) [RHEA:37119]

Pathway: wybutosine-tRNA(Phe) biosynthesis (trna modification) in Lachancea meyersii CBS 8951.
